Organism: Salpingoeca rosetta. Proteins placed by automatic annotation (unreviewed entries).

Sub-pathway: L-tryptophan from chorismate
Step 4 of 5: indole-3-glycerol-phosphate synthase (EC 4.1.1.48); phosphoribosylanthranilate isomerase (EC 5.3.1.24). Genes: PTSG_06402 (F2UBX6)
  1-(2-carboxyphenylamino)-1-deoxy-D-ribulose 5-phosphate + H(+) = (1S,2R)-1-C-(indol-3-yl)glycerol 3-phosphate + CO2 + H2O [RHEA:23476]
  N-(5-phospho-beta-D-ribosyl)anthranilate = 1-(2-carboxyphenylamino)-1-deoxy-D-ribulose 5-phosphate [RHEA:21540]
Step 5 of 5: tryptophan synthase (EC 4.2.1.20). Genes: PTSG_03521 (F2U5U9)
  (1S,2R)-1-C-(indol-3-yl)glycerol 3-phosphate + L-serine = D-glyceraldehyde 3-phosphate + L-tryptophan + H2O [RHEA:10532]

Pathway: L-tryptophan biosynthesis (amino-acid biosynthesis) in Salpingoeca rosetta.
